Solute transport > carrier-mediated transport > MFS superfamily > sugar transporter (SUT/SUC)
Zostera marina, MapMan bin assignment (PLAZA 5.0)

Identifier: 24.2.2.4
Parent bin: Solute transport > carrier-mediated transport > MFS superfamily

Genes assigned to this bin (24):
- Zosma03g24650
- Zosma04g01630
- Zosma04g01640
- Zosma04g01670
- Zosma04g01680
- Zosma04g01690
- Zosma05g29220
- Zosma06g02790
- Zosma136g00020
- Zosma136g00030
- Zosma136g00040
- Zosma136g00050
- Zosma136g00100
- Zosma276g00020
- Zosma276g00030
- Zosma276g00040
- Zosma276g00070
- Zosma276g00080
- Zosma276g00090
- Zosma525g00010
- Zosma525g00020
- Zosma525g00050
- Zosma525g00060
- Zosma525g00070
